Fat digestion and absorption - Arvicola amphibius (Eurasian water vole)
KEGG pathway aamp04975
Organism: Arvicola amphibius (Eurasian water vole) (Eukaryotes > Animals > Mammals > Rodents)
Projected from a reference pathway through KEGG orthologs, so not all of it need apply to this organism.
Class: Organismal Systems > Digestive system

Fat is an important energy source from food. More than 95% of dietary fat is long-chain triacylglycerols (TAG), the remaining being phospholipids (4.5%) and sterols. In the small intestine lumen, dietary TAG is hydrolyzed to fatty acids (FA) and monoacylglycerols (MAG) by pancreatic lipase. These products are then emulsified with the help of phospholipids (PL) and bile acids (BA) present in bile to form micelles. Free FAs and MAGs are taken up by the enterocyte where they are rapidly resynthesized in endoplasmic reticulum (ER) to form TAG. PLs from the diet as well as bile - mainly LPA - too are absorbed by the enterocyte and are acylated to form phosphatidic acid (PA), which is also converted into TAG. Absorbed cholesterol (CL) is acylated to cholesterol esters (CE). Within the ER, TAG joins CE and apolipoprotein B (ApoB) to form chylomicrons that enter circulation through the lymph.

## Interactions and regulation (reference wiring, genes placed by orthology)
  Fabp2/119801457 [FABP2] binds Fatty acid.
  Fabp1 binds Fatty acid.

## Genes
  Acat1 (119809038): acetyl-CoA acetyltransferase, mitochondrial [K00626; EC 2.3.1.9]
  119820386: acetyl-CoA acetyltransferase, cytosolic isoform X1 [K00626; EC 2.3.1.9]
  121677276: LOW QUALITY PROTEIN: acetyl-CoA acetyltransferase, cytosolic-like [K00626; EC 2.3.1.9]
  Pla2g12a (119801009): group XIIA secretory phospholipase A2 isoform X1 [K01047; EC 3.1.1.4]
  Pla2g3 (119805938): LOW QUALITY PROTEIN: group 3 secretory phospholipase A2 [K01047; EC 3.1.1.4]
  119813715: group 10 secretory phospholipase A2 [K01047; EC 3.1.1.4]
  Pla2g5 (119816644): phospholipase A2 group V isoform X1 [K01047; EC 3.1.1.4]
  119816645: phospholipase A2, membrane associated-like [K01047; EC 3.1.1.4]
  Pla2g2a (119816646): phospholipase A2, membrane associated [K01047; EC 3.1.1.4]
  Pla2g2d (119817592): group IID secretory phospholipase A2 [K01047; EC 3.1.1.4]
  Pla2g2c (119817994): LOW QUALITY PROTEIN: putative inactive group IIC secretory phospholipase A2 [K01047; EC 3.1.1.4]
  Pla2g2e (119818020): group IIE secretory phospholipase A2 [K01047; EC 3.1.1.4]
  Pla2g2f (119818021): group IIF secretory phospholipase A2 [K01047; EC 3.1.1.4]
  Pla2g12b (119822429): group XIIB secretory phospholipase A2-like protein isoform X1 [K01047; EC 3.1.1.4]
  Pla2g1b (119824422): phospholipase A2 [K01047; EC 3.1.1.4]
  Plpp1 (119808843): phospholipid phosphatase [K01080; EC 3.1.3.4, 3.1.3.113, 3.1.3.114, 3.1.3.115]
  Plpp3 (119817021): phospholipid phosphatase [K01080; EC 3.1.3.4, 3.1.3.113, 3.1.3.114, 3.1.3.115]
  Plpp2 (119819169): phospholipid phosphatase [K01080; EC 3.1.3.4, 3.1.3.113, 3.1.3.114, 3.1.3.115]
  Abca1 (119826167): ATP-binding cassette, subfamily A (ABC1), member 1 [K05641]
  Abcg5 (119808012): ATP-binding cassette, subfamily G (WHITE), member 5 (sterolin 1) [K05683]
  Abcg8 (119808011): ATP-binding cassette, subfamily G (WHITE), member 8 (sterolin 2) [K05684]
  Cd36 (119803986): platelet glycoprotein 4 [K06259]
  Slc27a1 (119813440): solute carrier family 27 (fatty acid transporter), member 1/4 [K08745; EC 6.2.1.-]
  Slc27a4 (119818849): solute carrier family 27 (fatty acid transporter), member 1/4 [K08745; EC 6.2.1.-]
  Fabp1 (119808058): fatty acid-binding protein, liver [K08750]
  119801457: fatty acid-binding protein 2, intestinal [K08751]
  Fabp2 (119801458): fatty acid-binding protein 2, intestinal [K08751]
  Apoa1 (119808819): apolipoprotein A-I [K08757]
  Apoa4 (119808817): apolipoprotein A-IV [K08760]
  Dgat1 (119823936): diacylglycerol O-acyltransferase 1 [K11155; EC 2.3.1.20, 2.3.1.75, 2.3.1.76]
  Dgat2 (119802438): diacylglycerol O-acyltransferase 2 [K11160; EC 2.3.1.20, 2.3.1.75]
  Cel (119819375): LOW QUALITY PROTEIN: bile salt-activated lipase [K12298; EC 3.1.1.3, 3.1.1.13]
  Agpat2 (119819125): lysophosphatidate acyltransferase [K13509; EC 2.3.1.51]
  Agpat1 (119822502): lysophosphatidate acyltransferase [K13509; EC 2.3.1.51]
  Scarb1 (119824480): scavenger receptor class B member 1 isoform X1 [K13885]
  119822394: pancreatic lipase-related protein 1 [K14074; EC 3.1.1.3]
  119822998: pancreatic lipase-related protein 2 [K14075; EC 3.1.1.3]
  119820793: gastric triacylglycerol lipase [K14452; EC 3.1.1.3]
  Got2 (119801838): aspartate aminotransferase, mitochondrial [K14455; EC 2.6.1.1]
  Mogat3 (119824347): 2-acylglycerol O-acyltransferase 3 [K14456; EC 2.3.1.20, 2.3.1.22]
  Mogat2 (119802439): 2-acylglycerol O-acyltransferase 2 [K14457; EC 2.3.1.22]
  Clps (119823992): colipase [K14460]
  Npc1l1 (119827127): Niemann-Pick C1-like protein 1 [K14461]
  Apob (119806586): apolipoprotein B [K14462]
  Mttp (119801416): microsomal triglyceride transfer protein large subunit [K14463]
